Selenocysteinyl-tRNA(Sec) biosynthesis in Psychrobacter immobilis

Class: Aminoacyl-tRNA biosynthesis. Proteins placed by automatic annotation (unreviewed entries).

Sub-pathway: L-seryl-tRNA(Sec) from L-serine and tRNA(Sec)
Step 1 of 1: serine--tRNA ligase (EC 6.1.1.11). Genes: serS (C8D84_101227, A0A2V2A6G4)
  tRNA(Sec) + L-serine + ATP = L-seryl-tRNA(Sec) + AMP + diphosphate + H(+) [RHEA:42580]
  tRNA(Ser) + L-serine + ATP = L-seryl-tRNA(Ser) + AMP + diphosphate + H(+) [RHEA:12292]
